A KEGG organism pathway
Organism: Nocardioides pymetrozini R1-1
Projected from a reference pathway through KEGG orthologs, so not all of it need apply to this organism.
Only part of this genome's gene assignments is listed here.

Reactions
- (2S,4S)-4-Hydroxy-2,3,4,5-tetrahydrodipicolinate => 2,3,4,5-Tetrahydrodipicolinate. 2,3,4,5-Tetrahydrodipicolinate + NAD+ + H2O <=> (2S,4S)-4-Hydroxy-2,3,4,5-tetrahydrodipicolinate + NADH + H+ (R04198, EC 1.17.1.8). Catalysed by 4-hydroxy-tetrahydrodipicolinate reductase: dapB (ACJ5H2_08075).
- (2S,4S)-4-Hydroxy-2,3,4,5-tetrahydrodipicolinate => 2,3,4,5-Tetrahydrodipicolinate. 2,3,4,5-Tetrahydrodipicolinate + NADP+ + H2O <=> (2S,4S)-4-Hydroxy-2,3,4,5-tetrahydrodipicolinate + NADPH + H+ (R04199, EC 1.17.1.8). Catalysed by 4-hydroxy-tetrahydrodipicolinate reductase: dapB.
- 2,3,4,5-Tetrahydrodipicolinate => N-Succinyl-2-L-amino-6-oxoheptanedioate. Succinyl-CoA + 2,3,4,5-Tetrahydrodipicolinate + H2O <=> CoA + N-Succinyl-2-L-amino-6-oxoheptanedioate (R04365, EC 2.3.1.117). Catalysed by 2,3,4,5-tetrahydropyridine-2,6-dicarboxylate N-succinyltransferase: dapD (ACJ5H2_06605).

This pathway is Lysine biosynthesis - Nocardioides pymetrozini R1-1.
KEGG pathway npk00300
Class: Metabolism > Amino acid metabolism
